One subsystem of KBase model GCF_000186365.1, a genome-scale metabolic model of Desulfurococcus mucosus DSM 2162: 5 reactions and 1 gene.
The model file names no subsystems; reactions are grouped by the subsystem or pathway that their identifiers have in BiGG, VMH, KEGG or MetaCyc, so a group may be only a fragment of its pathway.

- ATP + NH3 + Undecaprenyl-diphospho-N-acetylmuramoyl-(N-acetylglucosamine)-L-alanyl-gamma-D-glutamyl-L-lysyl-D-alanyl-D-alanine → ADP + Phosphate + H+ + Undecaprenyl-diphospho-N-acetylmuramoyl-(N-acetylglucosamine)-L-alanyl-D-isoglutaminyl-L-lysyl-D-alanyl-D-alanine in the cytosol. Undecaprenyl-diphospho-N-acetylmuramoyl-(N-acetylglucosamine)-L-alanyl-gamma-D-glutamyl-L-lysyl-D-alanyl-D-alanine:ammonia ligase (ADP-forming) (EC 6.3.5.-), encoded by DESMU_RS00875.
- H2O + Bactoprenyl diphosphate → Phosphate + 2 H+ + Undecaprenylphosphate in the cytosol. Undecaprenyl-diphosphate phosphohydrolase (EC 3.6.1.27), no gene assigned.
- Undecaprenylphosphate + UDP-N-acetylmuramoyl-L-alanyl-D-glutamyl-6-carboxy-L-lysyl-D-alanyl- D-alanine → UMP + Undecaprenyl-diphospho-N-acetylmuramoyl-L-alanyl-D-glutamyl-meso-2-6-diaminopimeloyl-D-alanyl-D-alanine in the cytosol. UDP-N-acetylmuramoyl-L-alanyl-gamma-D-glutamyl-meso-2,6-diaminopimeloyl-D-alanyl-D-alanine:undecaprenyl-phosphate phospho-N-acetylmuramoyl-pentapeptide-transferase (EC 2.7.8.13), no gene assigned.
- UDP-N-acetylglucosamine + Undecaprenyl-diphospho-N-acetylmuramoyl-L-alanyl-D-glutamyl-meso-2-6-diaminopimeloyl-D-alanyl-D-alanine → UDP + Undecaprenyl-diphospho-N-acetylmuramoyl--N-acetylglucosamine-L-ala-D-glu-meso-2-6-diaminopimeloyl-D-ala-D-ala in the cytosol. UDP-N-acetyl-D-glucosamine:undecaprenyl-diphospho-N-acetylmuramoyl-L-alanyl-gamma-D-glutamyl-meso-2,6-diaminopimeloyl-D-alanyl-D-alanine 4-beta-N-acetylglucosaminlytransferase (EC 2.4.1.227), no gene assigned.
- ATP + NH3 + Undecaprenyl-diphospho-N-acetylmuramoyl--N-acetylglucosamine-L-ala-D-glu-meso-2-6-diaminopimeloyl-D-ala-D-ala → ADP + Phosphate + H+ + Undecaprenyl-diphospho-N-acetylmuramoyl-(N-acetylglucosamine)-L-alanyl-D-glutaminyl-meso-2,6-diaminopimeloyl-D-alanyl-D-alanine in the cytosol. Undecaprenyl-diphospho-N-acetylmuramoyl-(N-acetylglucosamine)- (EC 6.3.1.2), encoded by DESMU_RS00875.

Subsystem: Peptidoglycan biosynthesis